One subsystem of AGORA2 Lachnospiraceae nov ERR2221151, a genome-scale metabolic model of Lachnospiraceae nov ERR2221151, version 2.01: 136 reactions and 43 genes (part 2 of 2).
Reactions are grouped by the subsystem they have in other AGORA2 strains.

103. Lysophospholipase L1 (2-acylglycerophosphoethanolamine, n-C14:1), EC 3.1.1.5
   1-Acyl-sn-glycero-3-phosphoethanolamine (n-C14:1) + H2O → sn-Glycero-3-phosphoethanolamine + H+ + tetradecenoate (n-C14:1)  (cytoplasm)
   Genes: ERR2221151.contigs.RAST.CDS.1405 or ERR2221151.contigs.RAST.CDS.1611 or ERR2221151.contigs.RAST.CDS.4672 or ERR2221151.contigs.RAST.CDS.4533 or ERR2221151.contigs.RAST.CDS.3924 or ERR2221151.contigs.RAST.CDS.2229 or ERR2221151.contigs.RAST.CDS.273 or ERR2221151.contigs.RAST.CDS.1847 or ERR2221151.contigs.RAST.CDS.4123 or ERR2221151.contigs.RAST.CDS.867 or ERR2221151.contigs.RAST.CDS.4028 or ERR2221151.contigs.RAST.CDS.2129 or ERR2221151.contigs.RAST.CDS.3671 or ERR2221151.contigs.RAST.CDS.5450 or ERR2221151.contigs.RAST.CDS.5369 or ERR2221151.contigs.RAST.CDS.1313 or ERR2221151.contigs.RAST.CDS.558 or ERR2221151.contigs.RAST.CDS.3883 or ERR2221151.contigs.RAST.CDS.4793 or ERR2221151.contigs.RAST.CDS.1676 or ERR2221151.contigs.RAST.CDS.2769 or ERR2221151.contigs.RAST.CDS.3503 or ERR2221151.contigs.RAST.CDS.4571 or ERR2221151.contigs.RAST.CDS.1083

104. Lysophospholipase L1 (2-acylglycerophosphoethanolamine, n-C16:0), EC 3.1.1.5
   1-Acyl-sn-glycero-3-phosphoethanolamine (n-C16:0) + H2O → sn-Glycero-3-phosphoethanolamine + H+ + Hexadecanoate (n-C16:0)  (cytoplasm)
   Genes: ERR2221151.contigs.RAST.CDS.5450 or ERR2221151.contigs.RAST.CDS.5369 or ERR2221151.contigs.RAST.CDS.3671 or ERR2221151.contigs.RAST.CDS.4028 or ERR2221151.contigs.RAST.CDS.2129 or ERR2221151.contigs.RAST.CDS.4793 or ERR2221151.contigs.RAST.CDS.3883 or ERR2221151.contigs.RAST.CDS.558 or ERR2221151.contigs.RAST.CDS.1313 or ERR2221151.contigs.RAST.CDS.4571 or ERR2221151.contigs.RAST.CDS.2769 or ERR2221151.contigs.RAST.CDS.3503 or ERR2221151.contigs.RAST.CDS.1676 or ERR2221151.contigs.RAST.CDS.1083 or ERR2221151.contigs.RAST.CDS.1405 or ERR2221151.contigs.RAST.CDS.4533 or ERR2221151.contigs.RAST.CDS.4672 or ERR2221151.contigs.RAST.CDS.1611 or ERR2221151.contigs.RAST.CDS.3924 or ERR2221151.contigs.RAST.CDS.867 or ERR2221151.contigs.RAST.CDS.1847 or ERR2221151.contigs.RAST.CDS.4123 or ERR2221151.contigs.RAST.CDS.273 or ERR2221151.contigs.RAST.CDS.2229

105. Lysophospholipase L1 (2-acylglycerophosphoethanolamine, n-C16:1), EC 3.1.1.5
   1-Acyl-sn-glycero-3-phosphoethanolamine (n-C16:1) + H2O → sn-Glycero-3-phosphoethanolamine + H+ + Hexadecenoate (n-C16:1)  (cytoplasm)
   Genes: ERR2221151.contigs.RAST.CDS.1083 or ERR2221151.contigs.RAST.CDS.1676 or ERR2221151.contigs.RAST.CDS.3503 or ERR2221151.contigs.RAST.CDS.2769 or ERR2221151.contigs.RAST.CDS.4571 or ERR2221151.contigs.RAST.CDS.1313 or ERR2221151.contigs.RAST.CDS.3883 or ERR2221151.contigs.RAST.CDS.558 or ERR2221151.contigs.RAST.CDS.4793 or ERR2221151.contigs.RAST.CDS.3671 or ERR2221151.contigs.RAST.CDS.4028 or ERR2221151.contigs.RAST.CDS.2129 or ERR2221151.contigs.RAST.CDS.5450 or ERR2221151.contigs.RAST.CDS.5369 or ERR2221151.contigs.RAST.CDS.273 or ERR2221151.contigs.RAST.CDS.2229 or ERR2221151.contigs.RAST.CDS.4123 or ERR2221151.contigs.RAST.CDS.1847 or ERR2221151.contigs.RAST.CDS.867 or ERR2221151.contigs.RAST.CDS.3924 or ERR2221151.contigs.RAST.CDS.1611 or ERR2221151.contigs.RAST.CDS.4672 or ERR2221151.contigs.RAST.CDS.4533 or ERR2221151.contigs.RAST.CDS.1405

106. Lysophospholipase L1 (2-acylglycerophosphoethanolamine, n-C18:0), EC 3.1.1.5
   1-Acyl-sn-glycero-3-phosphoethanolamine (n-C18:0) + H2O → sn-Glycero-3-phosphoethanolamine + H+ + octadecanoate (n-C18:0)  (cytoplasm)
   Genes: ERR2221151.contigs.RAST.CDS.867 or ERR2221151.contigs.RAST.CDS.4123 or ERR2221151.contigs.RAST.CDS.1847 or ERR2221151.contigs.RAST.CDS.2229 or ERR2221151.contigs.RAST.CDS.273 or ERR2221151.contigs.RAST.CDS.3924 or ERR2221151.contigs.RAST.CDS.4533 or ERR2221151.contigs.RAST.CDS.4672 or ERR2221151.contigs.RAST.CDS.1611 or ERR2221151.contigs.RAST.CDS.1405 or ERR2221151.contigs.RAST.CDS.1083 or ERR2221151.contigs.RAST.CDS.4571 or ERR2221151.contigs.RAST.CDS.2769 or ERR2221151.contigs.RAST.CDS.3503 or ERR2221151.contigs.RAST.CDS.1676 or ERR2221151.contigs.RAST.CDS.4793 or ERR2221151.contigs.RAST.CDS.3883 or ERR2221151.contigs.RAST.CDS.558 or ERR2221151.contigs.RAST.CDS.1313 or ERR2221151.contigs.RAST.CDS.5450 or ERR2221151.contigs.RAST.CDS.5369 or ERR2221151.contigs.RAST.CDS.2129 or ERR2221151.contigs.RAST.CDS.4028 or ERR2221151.contigs.RAST.CDS.3671

107. Lysophospholipase L1 (2-acylglycerophosphoethanolamine, n-C18:1), EC 3.1.1.5
   1-Acyl-sn-glycero-3-phosphoethanolamine (n-C18:1) + H2O → sn-Glycero-3-phosphoethanolamine + H+ + octadecenoate (n-C18:1)  (cytoplasm)
   Genes: ERR2221151.contigs.RAST.CDS.4571 or ERR2221151.contigs.RAST.CDS.3503 or ERR2221151.contigs.RAST.CDS.2769 or ERR2221151.contigs.RAST.CDS.1676 or ERR2221151.contigs.RAST.CDS.1083 or ERR2221151.contigs.RAST.CDS.5369 or ERR2221151.contigs.RAST.CDS.5450 or ERR2221151.contigs.RAST.CDS.4028 or ERR2221151.contigs.RAST.CDS.2129 or ERR2221151.contigs.RAST.CDS.3671 or ERR2221151.contigs.RAST.CDS.4793 or ERR2221151.contigs.RAST.CDS.3883 or ERR2221151.contigs.RAST.CDS.558 or ERR2221151.contigs.RAST.CDS.1313 or ERR2221151.contigs.RAST.CDS.3924 or ERR2221151.contigs.RAST.CDS.867 or ERR2221151.contigs.RAST.CDS.4123 or ERR2221151.contigs.RAST.CDS.1847 or ERR2221151.contigs.RAST.CDS.273 or ERR2221151.contigs.RAST.CDS.2229 or ERR2221151.contigs.RAST.CDS.1405 or ERR2221151.contigs.RAST.CDS.4533 or ERR2221151.contigs.RAST.CDS.4672 or ERR2221151.contigs.RAST.CDS.1611

108. Lysophospholipase L1 (2-acylglycerophosphoglycerol, n-C12:0), EC 3.1.1.5
   1-Acyl-sn-glycero-3-phosphoglycerol (n-C12:0) + H2O → laurate + Glycerophosphoglycerol + H+  (cytoplasm)
   Genes: ERR2221151.contigs.RAST.CDS.1405 or ERR2221151.contigs.RAST.CDS.4672 or ERR2221151.contigs.RAST.CDS.4533 or ERR2221151.contigs.RAST.CDS.1611 or ERR2221151.contigs.RAST.CDS.3924 or ERR2221151.contigs.RAST.CDS.867 or ERR2221151.contigs.RAST.CDS.273 or ERR2221151.contigs.RAST.CDS.2229 or ERR2221151.contigs.RAST.CDS.4123 or ERR2221151.contigs.RAST.CDS.1847 or ERR2221151.contigs.RAST.CDS.5450 or ERR2221151.contigs.RAST.CDS.5369 or ERR2221151.contigs.RAST.CDS.4028 or ERR2221151.contigs.RAST.CDS.2129 or ERR2221151.contigs.RAST.CDS.3671 or ERR2221151.contigs.RAST.CDS.3883 or ERR2221151.contigs.RAST.CDS.558 or ERR2221151.contigs.RAST.CDS.4793 or ERR2221151.contigs.RAST.CDS.1313 or ERR2221151.contigs.RAST.CDS.4571 or ERR2221151.contigs.RAST.CDS.1676 or ERR2221151.contigs.RAST.CDS.3503 or ERR2221151.contigs.RAST.CDS.2769 or ERR2221151.contigs.RAST.CDS.1083

109. Glycerophosphodiester phosphodiesterase (Glycerophosphoglycerol), EC 3.1.4.46
   Glycerophosphoglycerol + H2O → Glycerol 3-phosphate + Glycerol + H+  (cytoplasm)
   Genes: ERR2221151.contigs.RAST.CDS.3468 or ERR2221151.contigs.RAST.CDS.3732 or ERR2221151.contigs.RAST.CDS.404

110. Lysophospholipase L1 (2-acylglycerophosphoglycerol, n-C14:0), EC 3.1.1.5
   1-Acyl-sn-glycero-3-phosphoglycerol (n-C14:0) + H2O → Glycerophosphoglycerol + H+ + tetradecanoate (n-C14:0)  (cytoplasm)
   Genes: ERR2221151.contigs.RAST.CDS.4672 or ERR2221151.contigs.RAST.CDS.4533 or ERR2221151.contigs.RAST.CDS.1611 or ERR2221151.contigs.RAST.CDS.1405 or ERR2221151.contigs.RAST.CDS.867 or ERR2221151.contigs.RAST.CDS.2229 or ERR2221151.contigs.RAST.CDS.273 or ERR2221151.contigs.RAST.CDS.4123 or ERR2221151.contigs.RAST.CDS.1847 or ERR2221151.contigs.RAST.CDS.3924 or ERR2221151.contigs.RAST.CDS.3883 or ERR2221151.contigs.RAST.CDS.558 or ERR2221151.contigs.RAST.CDS.4793 or ERR2221151.contigs.RAST.CDS.1313 or ERR2221151.contigs.RAST.CDS.5369 or ERR2221151.contigs.RAST.CDS.5450 or ERR2221151.contigs.RAST.CDS.4028 or ERR2221151.contigs.RAST.CDS.2129 or ERR2221151.contigs.RAST.CDS.3671 or ERR2221151.contigs.RAST.CDS.1083 or ERR2221151.contigs.RAST.CDS.4571 or ERR2221151.contigs.RAST.CDS.1676 or ERR2221151.contigs.RAST.CDS.3503 or ERR2221151.contigs.RAST.CDS.2769

111. Lysophospholipase L1 (2-acylglycerophosphoglycerol, n-C14:1), EC 3.1.1.5
   1-Acyl-sn-glycero-3-phosphoglycerol (n-C14:1) + H2O → Glycerophosphoglycerol + H+ + tetradecenoate (n-C14:1)  (cytoplasm)
   Genes: ERR2221151.contigs.RAST.CDS.1313 or ERR2221151.contigs.RAST.CDS.558 or ERR2221151.contigs.RAST.CDS.3883 or ERR2221151.contigs.RAST.CDS.4793 or ERR2221151.contigs.RAST.CDS.4028 or ERR2221151.contigs.RAST.CDS.3671 or ERR2221151.contigs.RAST.CDS.2129 or ERR2221151.contigs.RAST.CDS.5450 or ERR2221151.contigs.RAST.CDS.5369 or ERR2221151.contigs.RAST.CDS.1083 or ERR2221151.contigs.RAST.CDS.1676 or ERR2221151.contigs.RAST.CDS.2769 or ERR2221151.contigs.RAST.CDS.3503 or ERR2221151.contigs.RAST.CDS.4571 or ERR2221151.contigs.RAST.CDS.1611 or ERR2221151.contigs.RAST.CDS.4672 or ERR2221151.contigs.RAST.CDS.4533 or ERR2221151.contigs.RAST.CDS.1405 or ERR2221151.contigs.RAST.CDS.2229 or ERR2221151.contigs.RAST.CDS.273 or ERR2221151.contigs.RAST.CDS.1847 or ERR2221151.contigs.RAST.CDS.4123 or ERR2221151.contigs.RAST.CDS.867 or ERR2221151.contigs.RAST.CDS.3924

112. Lysophospholipase L1 (2-acylglycerophosphoglycerol, n-C16:0), EC 3.1.1.5
   1-Acyl-sn-glycero-3-phosphoglycerol (n-C16:0) + H2O → Glycerophosphoglycerol + H+ + Hexadecanoate (n-C16:0)  (cytoplasm)
   Genes: ERR2221151.contigs.RAST.CDS.5450 or ERR2221151.contigs.RAST.CDS.5369 or ERR2221151.contigs.RAST.CDS.2129 or ERR2221151.contigs.RAST.CDS.4028 or ERR2221151.contigs.RAST.CDS.3671 or ERR2221151.contigs.RAST.CDS.3883 or ERR2221151.contigs.RAST.CDS.558 or ERR2221151.contigs.RAST.CDS.4793 or ERR2221151.contigs.RAST.CDS.1313 or ERR2221151.contigs.RAST.CDS.4571 or ERR2221151.contigs.RAST.CDS.1676 or ERR2221151.contigs.RAST.CDS.2769 or ERR2221151.contigs.RAST.CDS.3503 or ERR2221151.contigs.RAST.CDS.1083 or ERR2221151.contigs.RAST.CDS.1405 or ERR2221151.contigs.RAST.CDS.4672 or ERR2221151.contigs.RAST.CDS.4533 or ERR2221151.contigs.RAST.CDS.1611 or ERR2221151.contigs.RAST.CDS.3924 or ERR2221151.contigs.RAST.CDS.867 or ERR2221151.contigs.RAST.CDS.273 or ERR2221151.contigs.RAST.CDS.2229 or ERR2221151.contigs.RAST.CDS.4123 or ERR2221151.contigs.RAST.CDS.1847

113. Lysophospholipase L1 (2-acylglycerophosphoglycerol, n-C16:1), EC 3.1.1.5
   1-Acyl-sn-glycero-3-phosphoglycerol (n-C16:1) + H2O → Glycerophosphoglycerol + H+ + Hexadecenoate (n-C16:1)  (cytoplasm)
   Genes: ERR2221151.contigs.RAST.CDS.1676 or ERR2221151.contigs.RAST.CDS.3503 or ERR2221151.contigs.RAST.CDS.2769 or ERR2221151.contigs.RAST.CDS.4571 or ERR2221151.contigs.RAST.CDS.1083 or ERR2221151.contigs.RAST.CDS.4028 or ERR2221151.contigs.RAST.CDS.3671 or ERR2221151.contigs.RAST.CDS.2129 or ERR2221151.contigs.RAST.CDS.5369 or ERR2221151.contigs.RAST.CDS.5450 or ERR2221151.contigs.RAST.CDS.1313 or ERR2221151.contigs.RAST.CDS.558 or ERR2221151.contigs.RAST.CDS.3883 or ERR2221151.contigs.RAST.CDS.4793 or ERR2221151.contigs.RAST.CDS.3924 or ERR2221151.contigs.RAST.CDS.273 or ERR2221151.contigs.RAST.CDS.2229 or ERR2221151.contigs.RAST.CDS.4123 or ERR2221151.contigs.RAST.CDS.1847 or ERR2221151.contigs.RAST.CDS.867 or ERR2221151.contigs.RAST.CDS.1405 or ERR2221151.contigs.RAST.CDS.1611 or ERR2221151.contigs.RAST.CDS.4672 or ERR2221151.contigs.RAST.CDS.4533

114. Lysophospholipase L1 (2-acylglycerophosphoglycerol, n-C18:0), EC 3.1.1.5
   1-Acyl-sn-glycero-3-phosphoglycerol (n-C18:0) + H2O → Glycerophosphoglycerol + H+ + octadecanoate (n-C18:0)  (cytoplasm)
   Genes: ERR2221151.contigs.RAST.CDS.4123 or ERR2221151.contigs.RAST.CDS.1847 or ERR2221151.contigs.RAST.CDS.2229 or ERR2221151.contigs.RAST.CDS.273 or ERR2221151.contigs.RAST.CDS.867 or ERR2221151.contigs.RAST.CDS.3924 or ERR2221151.contigs.RAST.CDS.1611 or ERR2221151.contigs.RAST.CDS.4533 or ERR2221151.contigs.RAST.CDS.4672 or ERR2221151.contigs.RAST.CDS.1405 or ERR2221151.contigs.RAST.CDS.1083 or ERR2221151.contigs.RAST.CDS.2769 or ERR2221151.contigs.RAST.CDS.3503 or ERR2221151.contigs.RAST.CDS.1676 or ERR2221151.contigs.RAST.CDS.4571 or ERR2221151.contigs.RAST.CDS.1313 or ERR2221151.contigs.RAST.CDS.4793 or ERR2221151.contigs.RAST.CDS.3883 or ERR2221151.contigs.RAST.CDS.558 or ERR2221151.contigs.RAST.CDS.4028 or ERR2221151.contigs.RAST.CDS.2129 or ERR2221151.contigs.RAST.CDS.3671 or ERR2221151.contigs.RAST.CDS.5450 or ERR2221151.contigs.RAST.CDS.5369

115. Lysophospholipase L1 (2-acylglycerophosphoglycerol, n-C18:1), EC 3.1.1.5
   1-Acyl-sn-glycero-3-phosphoglycerol (n-C18:1) + H2O → Glycerophosphoglycerol + H+ + octadecenoate (n-C18:1)  (cytoplasm)
   Genes: ERR2221151.contigs.RAST.CDS.4793 or ERR2221151.contigs.RAST.CDS.558 or ERR2221151.contigs.RAST.CDS.3883 or ERR2221151.contigs.RAST.CDS.1313 or ERR2221151.contigs.RAST.CDS.5450 or ERR2221151.contigs.RAST.CDS.5369 or ERR2221151.contigs.RAST.CDS.4028 or ERR2221151.contigs.RAST.CDS.3671 or ERR2221151.contigs.RAST.CDS.2129 or ERR2221151.contigs.RAST.CDS.1083 or ERR2221151.contigs.RAST.CDS.4571 or ERR2221151.contigs.RAST.CDS.2769 or ERR2221151.contigs.RAST.CDS.3503 or ERR2221151.contigs.RAST.CDS.1676 or ERR2221151.contigs.RAST.CDS.4533 or ERR2221151.contigs.RAST.CDS.4672 or ERR2221151.contigs.RAST.CDS.1611 or ERR2221151.contigs.RAST.CDS.1405 or ERR2221151.contigs.RAST.CDS.867 or ERR2221151.contigs.RAST.CDS.4123 or ERR2221151.contigs.RAST.CDS.1847 or ERR2221151.contigs.RAST.CDS.2229 or ERR2221151.contigs.RAST.CDS.273 or ERR2221151.contigs.RAST.CDS.3924

116. Lysophospholipase L2 (2-acylglycerophosphotidate, n-C12:0), EC 3.1.1.5
   2-dodecanoyl-sn-glycerol 3-phosphate + H2O → laurate + Glycerol 3-phosphate + 2 H+  (cytoplasm)
   Genes: ERR2221151.contigs.RAST.CDS.1611 or ERR2221151.contigs.RAST.CDS.4672 or ERR2221151.contigs.RAST.CDS.4533 or ERR2221151.contigs.RAST.CDS.1405 or ERR2221151.contigs.RAST.CDS.2229 or ERR2221151.contigs.RAST.CDS.273 or ERR2221151.contigs.RAST.CDS.1847 or ERR2221151.contigs.RAST.CDS.4123 or ERR2221151.contigs.RAST.CDS.867 or ERR2221151.contigs.RAST.CDS.3924 or ERR2221151.contigs.RAST.CDS.1313 or ERR2221151.contigs.RAST.CDS.3883 or ERR2221151.contigs.RAST.CDS.558 or ERR2221151.contigs.RAST.CDS.4793 or ERR2221151.contigs.RAST.CDS.4028 or ERR2221151.contigs.RAST.CDS.2129 or ERR2221151.contigs.RAST.CDS.3671 or ERR2221151.contigs.RAST.CDS.5450 or ERR2221151.contigs.RAST.CDS.5369 or ERR2221151.contigs.RAST.CDS.1083 or ERR2221151.contigs.RAST.CDS.1676 or ERR2221151.contigs.RAST.CDS.3503 or ERR2221151.contigs.RAST.CDS.2769 or ERR2221151.contigs.RAST.CDS.4571

117. Lysophospholipase L2 (2-acylglycerophosphotidate, n-C14:0), EC 3.1.1.5
   2-tetradecanoyl-sn-glycerol 3-phosphate + H2O → Glycerol 3-phosphate + 2 H+ + tetradecanoate (n-C14:0)  (cytoplasm)
   Genes: ERR2221151.contigs.RAST.CDS.1083 or ERR2221151.contigs.RAST.CDS.3503 or ERR2221151.contigs.RAST.CDS.2769 or ERR2221151.contigs.RAST.CDS.1676 or ERR2221151.contigs.RAST.CDS.4571 or ERR2221151.contigs.RAST.CDS.1313 or ERR2221151.contigs.RAST.CDS.4793 or ERR2221151.contigs.RAST.CDS.3883 or ERR2221151.contigs.RAST.CDS.558 or ERR2221151.contigs.RAST.CDS.2129 or ERR2221151.contigs.RAST.CDS.4028 or ERR2221151.contigs.RAST.CDS.3671 or ERR2221151.contigs.RAST.CDS.5369 or ERR2221151.contigs.RAST.CDS.5450 or ERR2221151.contigs.RAST.CDS.1847 or ERR2221151.contigs.RAST.CDS.4123 or ERR2221151.contigs.RAST.CDS.2229 or ERR2221151.contigs.RAST.CDS.273 or ERR2221151.contigs.RAST.CDS.867 or ERR2221151.contigs.RAST.CDS.3924 or ERR2221151.contigs.RAST.CDS.1611 or ERR2221151.contigs.RAST.CDS.4533 or ERR2221151.contigs.RAST.CDS.4672 or ERR2221151.contigs.RAST.CDS.1405

118. Lysophospholipase L2 (2-acylglycerophosphotidate, n-C14:1), EC 3.1.1.5
   2-tetradec-7-enoyl-sn-glycerol 3-phosphate + H2O → Glycerol 3-phosphate + 2 H+ + tetradecenoate (n-C14:1)  (cytoplasm)
   Genes: ERR2221151.contigs.RAST.CDS.1611 or ERR2221151.contigs.RAST.CDS.4533 or ERR2221151.contigs.RAST.CDS.4672 or ERR2221151.contigs.RAST.CDS.1405 or ERR2221151.contigs.RAST.CDS.4123 or ERR2221151.contigs.RAST.CDS.1847 or ERR2221151.contigs.RAST.CDS.2229 or ERR2221151.contigs.RAST.CDS.273 or ERR2221151.contigs.RAST.CDS.867 or ERR2221151.contigs.RAST.CDS.3924 or ERR2221151.contigs.RAST.CDS.1313 or ERR2221151.contigs.RAST.CDS.4793 or ERR2221151.contigs.RAST.CDS.558 or ERR2221151.contigs.RAST.CDS.3883 or ERR2221151.contigs.RAST.CDS.3671 or ERR2221151.contigs.RAST.CDS.4028 or ERR2221151.contigs.RAST.CDS.2129 or ERR2221151.contigs.RAST.CDS.5450 or ERR2221151.contigs.RAST.CDS.5369 or ERR2221151.contigs.RAST.CDS.1083 or ERR2221151.contigs.RAST.CDS.3503 or ERR2221151.contigs.RAST.CDS.2769 or ERR2221151.contigs.RAST.CDS.1676 or ERR2221151.contigs.RAST.CDS.4571

119. Lysophospholipase L2 (2-acylglycerophosphotidate, n-C16:0), EC 3.1.1.5
   2-hexadecanoyl-sn-glycerol 3-phosphate + H2O → Glycerol 3-phosphate + 2 H+ + Hexadecanoate (n-C16:0)  (cytoplasm)
   Genes: ERR2221151.contigs.RAST.CDS.1083 or ERR2221151.contigs.RAST.CDS.2769 or ERR2221151.contigs.RAST.CDS.3503 or ERR2221151.contigs.RAST.CDS.1676 or ERR2221151.contigs.RAST.CDS.4571 or ERR2221151.contigs.RAST.CDS.1313 or ERR2221151.contigs.RAST.CDS.4793 or ERR2221151.contigs.RAST.CDS.558 or ERR2221151.contigs.RAST.CDS.3883 or ERR2221151.contigs.RAST.CDS.4028 or ERR2221151.contigs.RAST.CDS.3671 or ERR2221151.contigs.RAST.CDS.2129 or ERR2221151.contigs.RAST.CDS.5369 or ERR2221151.contigs.RAST.CDS.5450 or ERR2221151.contigs.RAST.CDS.4123 or ERR2221151.contigs.RAST.CDS.1847 or ERR2221151.contigs.RAST.CDS.273 or ERR2221151.contigs.RAST.CDS.2229 or ERR2221151.contigs.RAST.CDS.867 or ERR2221151.contigs.RAST.CDS.3924 or ERR2221151.contigs.RAST.CDS.1611 or ERR2221151.contigs.RAST.CDS.4533 or ERR2221151.contigs.RAST.CDS.4672 or ERR2221151.contigs.RAST.CDS.1405

120. Lysophospholipase L2 (2-acylglycerophosphotidate, n-C16:1), EC 3.1.1.5
   2-hexadec-9-enoyl-sn-glycerol 3-phosphate + H2O → Glycerol 3-phosphate + 2 H+ + Hexadecenoate (n-C16:1)  (cytoplasm)
   Genes: ERR2221151.contigs.RAST.CDS.1847 or ERR2221151.contigs.RAST.CDS.4123 or ERR2221151.contigs.RAST.CDS.2229 or ERR2221151.contigs.RAST.CDS.273 or ERR2221151.contigs.RAST.CDS.867 or ERR2221151.contigs.RAST.CDS.3924 or ERR2221151.contigs.RAST.CDS.1611 or ERR2221151.contigs.RAST.CDS.4533 or ERR2221151.contigs.RAST.CDS.4672 or ERR2221151.contigs.RAST.CDS.1405 or ERR2221151.contigs.RAST.CDS.1083 or ERR2221151.contigs.RAST.CDS.3503 or ERR2221151.contigs.RAST.CDS.2769 or ERR2221151.contigs.RAST.CDS.1676 or ERR2221151.contigs.RAST.CDS.4571 or ERR2221151.contigs.RAST.CDS.1313 or ERR2221151.contigs.RAST.CDS.4793 or ERR2221151.contigs.RAST.CDS.3883 or ERR2221151.contigs.RAST.CDS.558 or ERR2221151.contigs.RAST.CDS.4028 or ERR2221151.contigs.RAST.CDS.3671 or ERR2221151.contigs.RAST.CDS.2129 or ERR2221151.contigs.RAST.CDS.5450 or ERR2221151.contigs.RAST.CDS.5369

121. Lysophospholipase L2 (2-acylglycerophosphotidate, n-C18:0), EC 3.1.1.5
   2-octadecanoyl-sn-glycerol 3-phosphate + H2O → Glycerol 3-phosphate + 2 H+ + octadecanoate (n-C18:0)  (cytoplasm)
   Genes: ERR2221151.contigs.RAST.CDS.1611 or ERR2221151.contigs.RAST.CDS.4672 or ERR2221151.contigs.RAST.CDS.4533 or ERR2221151.contigs.RAST.CDS.1405 or ERR2221151.contigs.RAST.CDS.273 or ERR2221151.contigs.RAST.CDS.2229 or ERR2221151.contigs.RAST.CDS.1847 or ERR2221151.contigs.RAST.CDS.4123 or ERR2221151.contigs.RAST.CDS.867 or ERR2221151.contigs.RAST.CDS.3924 or ERR2221151.contigs.RAST.CDS.1313 or ERR2221151.contigs.RAST.CDS.3883 or ERR2221151.contigs.RAST.CDS.558 or ERR2221151.contigs.RAST.CDS.4793 or ERR2221151.contigs.RAST.CDS.3671 or ERR2221151.contigs.RAST.CDS.4028 or ERR2221151.contigs.RAST.CDS.2129 or ERR2221151.contigs.RAST.CDS.5369 or ERR2221151.contigs.RAST.CDS.5450 or ERR2221151.contigs.RAST.CDS.1083 or ERR2221151.contigs.RAST.CDS.1676 or ERR2221151.contigs.RAST.CDS.3503 or ERR2221151.contigs.RAST.CDS.2769 or ERR2221151.contigs.RAST.CDS.4571

122. Lysophospholipase L2 (2-acylglycerophosphotidate, n-C18:1), EC 3.1.1.5
   2-octadec-11-enoyl-sn-glycerol 3-phosphate + H2O → Glycerol 3-phosphate + 2 H+ + octadecenoate (n-C18:1)  (cytoplasm)
   Genes: ERR2221151.contigs.RAST.CDS.3924 or ERR2221151.contigs.RAST.CDS.4123 or ERR2221151.contigs.RAST.CDS.1847 or ERR2221151.contigs.RAST.CDS.273 or ERR2221151.contigs.RAST.CDS.2229 or ERR2221151.contigs.RAST.CDS.867 or ERR2221151.contigs.RAST.CDS.1405 or ERR2221151.contigs.RAST.CDS.1611 or ERR2221151.contigs.RAST.CDS.4533 or ERR2221151.contigs.RAST.CDS.4672 or ERR2221151.contigs.RAST.CDS.3503 or ERR2221151.contigs.RAST.CDS.2769 or ERR2221151.contigs.RAST.CDS.1676 or ERR2221151.contigs.RAST.CDS.4571 or ERR2221151.contigs.RAST.CDS.1083 or ERR2221151.contigs.RAST.CDS.3671 or ERR2221151.contigs.RAST.CDS.4028 or ERR2221151.contigs.RAST.CDS.2129 or ERR2221151.contigs.RAST.CDS.5369 or ERR2221151.contigs.RAST.CDS.5450 or ERR2221151.contigs.RAST.CDS.1313 or ERR2221151.contigs.RAST.CDS.4793 or ERR2221151.contigs.RAST.CDS.558 or ERR2221151.contigs.RAST.CDS.3883

123. Lysophospholipase L2 (2-acylglycerophosphoethanolamine, n-C12:0), EC 3.1.1.5
   2-Acyl-sn-glycero-3-phosphoethanolamine (n-C12:0) + H2O → laurate + sn-Glycero-3-phosphoethanolamine + H+  (cytoplasm)
   Genes: ERR2221151.contigs.RAST.CDS.3924 or ERR2221151.contigs.RAST.CDS.4123 or ERR2221151.contigs.RAST.CDS.1847 or ERR2221151.contigs.RAST.CDS.2229 or ERR2221151.contigs.RAST.CDS.273 or ERR2221151.contigs.RAST.CDS.867 or ERR2221151.contigs.RAST.CDS.1405 or ERR2221151.contigs.RAST.CDS.1611 or ERR2221151.contigs.RAST.CDS.4533 or ERR2221151.contigs.RAST.CDS.4672 or ERR2221151.contigs.RAST.CDS.3503 or ERR2221151.contigs.RAST.CDS.2769 or ERR2221151.contigs.RAST.CDS.1676 or ERR2221151.contigs.RAST.CDS.4571 or ERR2221151.contigs.RAST.CDS.1083 or ERR2221151.contigs.RAST.CDS.3671 or ERR2221151.contigs.RAST.CDS.4028 or ERR2221151.contigs.RAST.CDS.2129 or ERR2221151.contigs.RAST.CDS.5450 or ERR2221151.contigs.RAST.CDS.5369 or ERR2221151.contigs.RAST.CDS.1313 or ERR2221151.contigs.RAST.CDS.4793 or ERR2221151.contigs.RAST.CDS.558 or ERR2221151.contigs.RAST.CDS.3883

124. Lysophospholipase L2 (2-acylglycerophosphoethanolamine, n-C14:0), EC 3.1.1.5
   2-Acyl-sn-glycero-3-phosphoethanolamine (n-C14:0) + H2O → sn-Glycero-3-phosphoethanolamine + H+ + tetradecanoate (n-C14:0)  (cytoplasm)
   Genes: ERR2221151.contigs.RAST.CDS.1083 or ERR2221151.contigs.RAST.CDS.1676 or ERR2221151.contigs.RAST.CDS.3503 or ERR2221151.contigs.RAST.CDS.2769 or ERR2221151.contigs.RAST.CDS.4571 or ERR2221151.contigs.RAST.CDS.1313 or ERR2221151.contigs.RAST.CDS.558 or ERR2221151.contigs.RAST.CDS.3883 or ERR2221151.contigs.RAST.CDS.4793 or ERR2221151.contigs.RAST.CDS.3671 or ERR2221151.contigs.RAST.CDS.4028 or ERR2221151.contigs.RAST.CDS.2129 or ERR2221151.contigs.RAST.CDS.5450 or ERR2221151.contigs.RAST.CDS.5369 or ERR2221151.contigs.RAST.CDS.273 or ERR2221151.contigs.RAST.CDS.2229 or ERR2221151.contigs.RAST.CDS.4123 or ERR2221151.contigs.RAST.CDS.1847 or ERR2221151.contigs.RAST.CDS.867 or ERR2221151.contigs.RAST.CDS.3924 or ERR2221151.contigs.RAST.CDS.1611 or ERR2221151.contigs.RAST.CDS.4672 or ERR2221151.contigs.RAST.CDS.4533 or ERR2221151.contigs.RAST.CDS.1405

125. Lysophospholipase L2 (2-acylglycerophosphoethanolamine, n-C14:1), EC 3.1.1.5
   2-Acyl-sn-glycero-3-phosphoethanolamine (n-C14:1) + H2O → sn-Glycero-3-phosphoethanolamine + H+ + tetradecenoate (n-C14:1)  (cytoplasm)
   Genes: ERR2221151.contigs.RAST.CDS.3924 or ERR2221151.contigs.RAST.CDS.867 or ERR2221151.contigs.RAST.CDS.1847 or ERR2221151.contigs.RAST.CDS.4123 or ERR2221151.contigs.RAST.CDS.273 or ERR2221151.contigs.RAST.CDS.2229 or ERR2221151.contigs.RAST.CDS.1405 or ERR2221151.contigs.RAST.CDS.4533 or ERR2221151.contigs.RAST.CDS.4672 or ERR2221151.contigs.RAST.CDS.1611 or ERR2221151.contigs.RAST.CDS.4571 or ERR2221151.contigs.RAST.CDS.3503 or ERR2221151.contigs.RAST.CDS.2769 or ERR2221151.contigs.RAST.CDS.1676 or ERR2221151.contigs.RAST.CDS.1083 or ERR2221151.contigs.RAST.CDS.5369 or ERR2221151.contigs.RAST.CDS.5450 or ERR2221151.contigs.RAST.CDS.4028 or ERR2221151.contigs.RAST.CDS.3671 or ERR2221151.contigs.RAST.CDS.2129 or ERR2221151.contigs.RAST.CDS.4793 or ERR2221151.contigs.RAST.CDS.558 or ERR2221151.contigs.RAST.CDS.3883 or ERR2221151.contigs.RAST.CDS.1313

126. Lysophospholipase L2 (2-acylglycerophosphoethanolamine, n-C16:0), EC 3.1.1.5
   2-Acyl-sn-glycero-3-phosphoethanolamine (n-C16:0) + H2O → sn-Glycero-3-phosphoethanolamine + H+ + Hexadecanoate (n-C16:0)  (cytoplasm)
   Genes: ERR2221151.contigs.RAST.CDS.1083 or ERR2221151.contigs.RAST.CDS.4571 or ERR2221151.contigs.RAST.CDS.3503 or ERR2221151.contigs.RAST.CDS.2769 or ERR2221151.contigs.RAST.CDS.1676 or ERR2221151.contigs.RAST.CDS.4793 or ERR2221151.contigs.RAST.CDS.3883 or ERR2221151.contigs.RAST.CDS.558 or ERR2221151.contigs.RAST.CDS.1313 or ERR2221151.contigs.RAST.CDS.5369 or ERR2221151.contigs.RAST.CDS.5450 or ERR2221151.contigs.RAST.CDS.4028 or ERR2221151.contigs.RAST.CDS.3671 or ERR2221151.contigs.RAST.CDS.2129 or ERR2221151.contigs.RAST.CDS.867 or ERR2221151.contigs.RAST.CDS.1847 or ERR2221151.contigs.RAST.CDS.4123 or ERR2221151.contigs.RAST.CDS.2229 or ERR2221151.contigs.RAST.CDS.273 or ERR2221151.contigs.RAST.CDS.3924 or ERR2221151.contigs.RAST.CDS.4533 or ERR2221151.contigs.RAST.CDS.4672 or ERR2221151.contigs.RAST.CDS.1611 or ERR2221151.contigs.RAST.CDS.1405

127. Lysophospholipase L2 (2-acylglycerophosphoethanolamine, n-C16:1), EC 3.1.1.5
   2-Acyl-sn-glycero-3-phosphoethanolamine (n-C16:1) + H2O → sn-Glycero-3-phosphoethanolamine + H+ + Hexadecenoate (n-C16:1)  (cytoplasm)
   Genes: ERR2221151.contigs.RAST.CDS.1083 or ERR2221151.contigs.RAST.CDS.3503 or ERR2221151.contigs.RAST.CDS.2769 or ERR2221151.contigs.RAST.CDS.1676 or ERR2221151.contigs.RAST.CDS.4571 or ERR2221151.contigs.RAST.CDS.1313 or ERR2221151.contigs.RAST.CDS.4793 or ERR2221151.contigs.RAST.CDS.3883 or ERR2221151.contigs.RAST.CDS.558 or ERR2221151.contigs.RAST.CDS.2129 or ERR2221151.contigs.RAST.CDS.4028 or ERR2221151.contigs.RAST.CDS.3671 or ERR2221151.contigs.RAST.CDS.5450 or ERR2221151.contigs.RAST.CDS.5369 or ERR2221151.contigs.RAST.CDS.4123 or ERR2221151.contigs.RAST.CDS.1847 or ERR2221151.contigs.RAST.CDS.273 or ERR2221151.contigs.RAST.CDS.2229 or ERR2221151.contigs.RAST.CDS.867 or ERR2221151.contigs.RAST.CDS.3924 or ERR2221151.contigs.RAST.CDS.1611 or ERR2221151.contigs.RAST.CDS.4533 or ERR2221151.contigs.RAST.CDS.4672 or ERR2221151.contigs.RAST.CDS.1405

128. Lysophospholipase L2 (2-acylglycerophosphoethanolamine, n-C18:0), EC 3.1.1.5
   2-Acyl-sn-glycero-3-phosphoethanolamine (n-C18:0) + H2O → sn-Glycero-3-phosphoethanolamine + H+ + octadecanoate (n-C18:0)  (cytoplasm)
   Genes: ERR2221151.contigs.RAST.CDS.1611 or ERR2221151.contigs.RAST.CDS.4672 or ERR2221151.contigs.RAST.CDS.4533 or ERR2221151.contigs.RAST.CDS.1405 or ERR2221151.contigs.RAST.CDS.273 or ERR2221151.contigs.RAST.CDS.2229 or ERR2221151.contigs.RAST.CDS.1847 or ERR2221151.contigs.RAST.CDS.4123 or ERR2221151.contigs.RAST.CDS.867 or ERR2221151.contigs.RAST.CDS.3924 or ERR2221151.contigs.RAST.CDS.1313 or ERR2221151.contigs.RAST.CDS.3883 or ERR2221151.contigs.RAST.CDS.558 or ERR2221151.contigs.RAST.CDS.4793 or ERR2221151.contigs.RAST.CDS.2129 or ERR2221151.contigs.RAST.CDS.4028 or ERR2221151.contigs.RAST.CDS.3671 or ERR2221151.contigs.RAST.CDS.5450 or ERR2221151.contigs.RAST.CDS.5369 or ERR2221151.contigs.RAST.CDS.1083 or ERR2221151.contigs.RAST.CDS.1676 or ERR2221151.contigs.RAST.CDS.3503 or ERR2221151.contigs.RAST.CDS.2769 or ERR2221151.contigs.RAST.CDS.4571

129. Lysophospholipase L2 (2-acylglycerophosphoethanolamine, n-C18:1), EC 3.1.1.5
   2-Acyl-sn-glycero-3-phosphoethanolamine (n-C18:1) + H2O → sn-Glycero-3-phosphoethanolamine + H+ + octadecenoate (n-C18:1)  (cytoplasm)
   Genes: ERR2221151.contigs.RAST.CDS.1083 or ERR2221151.contigs.RAST.CDS.4571 or ERR2221151.contigs.RAST.CDS.1676 or ERR2221151.contigs.RAST.CDS.2769 or ERR2221151.contigs.RAST.CDS.3503 or ERR2221151.contigs.RAST.CDS.3883 or ERR2221151.contigs.RAST.CDS.558 or ERR2221151.contigs.RAST.CDS.4793 or ERR2221151.contigs.RAST.CDS.1313 or ERR2221151.contigs.RAST.CDS.5369 or ERR2221151.contigs.RAST.CDS.5450 or ERR2221151.contigs.RAST.CDS.3671 or ERR2221151.contigs.RAST.CDS.4028 or ERR2221151.contigs.RAST.CDS.2129 or ERR2221151.contigs.RAST.CDS.867 or ERR2221151.contigs.RAST.CDS.273 or ERR2221151.contigs.RAST.CDS.2229 or ERR2221151.contigs.RAST.CDS.1847 or ERR2221151.contigs.RAST.CDS.4123 or ERR2221151.contigs.RAST.CDS.3924 or ERR2221151.contigs.RAST.CDS.4672 or ERR2221151.contigs.RAST.CDS.4533 or ERR2221151.contigs.RAST.CDS.1611 or ERR2221151.contigs.RAST.CDS.1405

130. Lysophospholipase L2 (2-acylglycerophosphoglycerol, n-C12:0), EC 3.1.1.5
   2-Acyl-sn-glycero-3-phosphoglycerol (n-C12:0) + H2O → laurate + Glycerophosphoglycerol + H+  (cytoplasm)
   Genes: ERR2221151.contigs.RAST.CDS.3671 or ERR2221151.contigs.RAST.CDS.4028 or ERR2221151.contigs.RAST.CDS.2129 or ERR2221151.contigs.RAST.CDS.5450 or ERR2221151.contigs.RAST.CDS.5369 or ERR2221151.contigs.RAST.CDS.1313 or ERR2221151.contigs.RAST.CDS.4793 or ERR2221151.contigs.RAST.CDS.558 or ERR2221151.contigs.RAST.CDS.3883 or ERR2221151.contigs.RAST.CDS.2769 or ERR2221151.contigs.RAST.CDS.3503 or ERR2221151.contigs.RAST.CDS.1676 or ERR2221151.contigs.RAST.CDS.4571 or ERR2221151.contigs.RAST.CDS.1083 or ERR2221151.contigs.RAST.CDS.1405 or ERR2221151.contigs.RAST.CDS.1611 or ERR2221151.contigs.RAST.CDS.4533 or ERR2221151.contigs.RAST.CDS.4672 or ERR2221151.contigs.RAST.CDS.3924 or ERR2221151.contigs.RAST.CDS.4123 or ERR2221151.contigs.RAST.CDS.1847 or ERR2221151.contigs.RAST.CDS.273 or ERR2221151.contigs.RAST.CDS.2229 or ERR2221151.contigs.RAST.CDS.867

131. Lysophospholipase L2 (2-acylglycerophosphoglycerol, n-C14:0), EC 3.1.1.5
   2-Acyl-sn-glycero-3-phosphoglycerol (n-C14:0) + H2O → Glycerophosphoglycerol + H+ + tetradecanoate (n-C14:0)  (cytoplasm)
   Genes: ERR2221151.contigs.RAST.CDS.1083 or ERR2221151.contigs.RAST.CDS.4571 or ERR2221151.contigs.RAST.CDS.3503 or ERR2221151.contigs.RAST.CDS.2769 or ERR2221151.contigs.RAST.CDS.1676 or ERR2221151.contigs.RAST.CDS.4793 or ERR2221151.contigs.RAST.CDS.558 or ERR2221151.contigs.RAST.CDS.3883 or ERR2221151.contigs.RAST.CDS.1313 or ERR2221151.contigs.RAST.CDS.5450 or ERR2221151.contigs.RAST.CDS.5369 or ERR2221151.contigs.RAST.CDS.3671 or ERR2221151.contigs.RAST.CDS.4028 or ERR2221151.contigs.RAST.CDS.2129 or ERR2221151.contigs.RAST.CDS.867 or ERR2221151.contigs.RAST.CDS.1847 or ERR2221151.contigs.RAST.CDS.4123 or ERR2221151.contigs.RAST.CDS.2229 or ERR2221151.contigs.RAST.CDS.273 or ERR2221151.contigs.RAST.CDS.3924 or ERR2221151.contigs.RAST.CDS.4533 or ERR2221151.contigs.RAST.CDS.4672 or ERR2221151.contigs.RAST.CDS.1611 or ERR2221151.contigs.RAST.CDS.1405

132. Lysophospholipase L2 (2-acylglycerophosphoglycerol, n-C14:1), EC 3.1.1.5
   2-Acyl-sn-glycero-3-phosphoglycerol (n-C14:1) + H2O → Glycerophosphoglycerol + H+ + tetradecenoate (n-C14:1)  (cytoplasm)
   Genes: ERR2221151.contigs.RAST.CDS.867 or ERR2221151.contigs.RAST.CDS.2229 or ERR2221151.contigs.RAST.CDS.273 or ERR2221151.contigs.RAST.CDS.1847 or ERR2221151.contigs.RAST.CDS.4123 or ERR2221151.contigs.RAST.CDS.3924 or ERR2221151.contigs.RAST.CDS.4672 or ERR2221151.contigs.RAST.CDS.4533 or ERR2221151.contigs.RAST.CDS.1611 or ERR2221151.contigs.RAST.CDS.1405 or ERR2221151.contigs.RAST.CDS.1083 or ERR2221151.contigs.RAST.CDS.4571 or ERR2221151.contigs.RAST.CDS.1676 or ERR2221151.contigs.RAST.CDS.3503 or ERR2221151.contigs.RAST.CDS.2769 or ERR2221151.contigs.RAST.CDS.558 or ERR2221151.contigs.RAST.CDS.3883 or ERR2221151.contigs.RAST.CDS.4793 or ERR2221151.contigs.RAST.CDS.1313 or ERR2221151.contigs.RAST.CDS.5450 or ERR2221151.contigs.RAST.CDS.5369 or ERR2221151.contigs.RAST.CDS.3671 or ERR2221151.contigs.RAST.CDS.4028 or ERR2221151.contigs.RAST.CDS.2129

133. Lysophospholipase L2 (2-acylglycerophosphoglycerol, n-C16:0), EC 3.1.1.5
   2-Acyl-sn-glycero-3-phosphoglycerol (n-C16:0) + H2O → Glycerophosphoglycerol + H+ + Hexadecanoate (n-C16:0)  (cytoplasm)
   Genes: ERR2221151.contigs.RAST.CDS.1405 or ERR2221151.contigs.RAST.CDS.4533 or ERR2221151.contigs.RAST.CDS.4672 or ERR2221151.contigs.RAST.CDS.1611 or ERR2221151.contigs.RAST.CDS.3924 or ERR2221151.contigs.RAST.CDS.867 or ERR2221151.contigs.RAST.CDS.1847 or ERR2221151.contigs.RAST.CDS.4123 or ERR2221151.contigs.RAST.CDS.273 or ERR2221151.contigs.RAST.CDS.2229 or ERR2221151.contigs.RAST.CDS.5369 or ERR2221151.contigs.RAST.CDS.5450 or ERR2221151.contigs.RAST.CDS.3671 or ERR2221151.contigs.RAST.CDS.4028 or ERR2221151.contigs.RAST.CDS.2129 or ERR2221151.contigs.RAST.CDS.4793 or ERR2221151.contigs.RAST.CDS.558 or ERR2221151.contigs.RAST.CDS.3883 or ERR2221151.contigs.RAST.CDS.1313 or ERR2221151.contigs.RAST.CDS.4571 or ERR2221151.contigs.RAST.CDS.2769 or ERR2221151.contigs.RAST.CDS.3503 or ERR2221151.contigs.RAST.CDS.1676 or ERR2221151.contigs.RAST.CDS.1083

134. Lysophospholipase L2 (2-acylglycerophosphoglycerol, n-C16:1), EC 3.1.1.5
   2-Acyl-sn-glycero-3-phosphoglycerol (n-C16:1) + H2O → Glycerophosphoglycerol + H+ + Hexadecenoate (n-C16:1)  (cytoplasm)
   Genes: ERR2221151.contigs.RAST.CDS.4533 or ERR2221151.contigs.RAST.CDS.4672 or ERR2221151.contigs.RAST.CDS.1611 or ERR2221151.contigs.RAST.CDS.1405 or ERR2221151.contigs.RAST.CDS.867 or ERR2221151.contigs.RAST.CDS.4123 or ERR2221151.contigs.RAST.CDS.1847 or ERR2221151.contigs.RAST.CDS.273 or ERR2221151.contigs.RAST.CDS.2229 or ERR2221151.contigs.RAST.CDS.3924 or ERR2221151.contigs.RAST.CDS.4793 or ERR2221151.contigs.RAST.CDS.3883 or ERR2221151.contigs.RAST.CDS.558 or ERR2221151.contigs.RAST.CDS.1313 or ERR2221151.contigs.RAST.CDS.5450 or ERR2221151.contigs.RAST.CDS.5369 or ERR2221151.contigs.RAST.CDS.3671 or ERR2221151.contigs.RAST.CDS.4028 or ERR2221151.contigs.RAST.CDS.2129 or ERR2221151.contigs.RAST.CDS.1083 or ERR2221151.contigs.RAST.CDS.4571 or ERR2221151.contigs.RAST.CDS.3503 or ERR2221151.contigs.RAST.CDS.2769 or ERR2221151.contigs.RAST.CDS.1676

135. Lysophospholipase L2 (2-acylglycerophosphoglycerol, n-C18:0), EC 3.1.1.5
   2-Acyl-sn-glycero-3-phosphoglycerol (n-C18:0) + H2O → Glycerophosphoglycerol + H+ + octadecanoate (n-C18:0)  (cytoplasm)
   Genes: ERR2221151.contigs.RAST.CDS.4793 or ERR2221151.contigs.RAST.CDS.3883 or ERR2221151.contigs.RAST.CDS.558 or ERR2221151.contigs.RAST.CDS.1313 or ERR2221151.contigs.RAST.CDS.5369 or ERR2221151.contigs.RAST.CDS.5450 or ERR2221151.contigs.RAST.CDS.4028 or ERR2221151.contigs.RAST.CDS.2129 or ERR2221151.contigs.RAST.CDS.3671 or ERR2221151.contigs.RAST.CDS.1083 or ERR2221151.contigs.RAST.CDS.4571 or ERR2221151.contigs.RAST.CDS.3503 or ERR2221151.contigs.RAST.CDS.2769 or ERR2221151.contigs.RAST.CDS.1676 or ERR2221151.contigs.RAST.CDS.4533 or ERR2221151.contigs.RAST.CDS.4672 or ERR2221151.contigs.RAST.CDS.1611 or ERR2221151.contigs.RAST.CDS.1405 or ERR2221151.contigs.RAST.CDS.867 or ERR2221151.contigs.RAST.CDS.1847 or ERR2221151.contigs.RAST.CDS.4123 or ERR2221151.contigs.RAST.CDS.2229 or ERR2221151.contigs.RAST.CDS.273 or ERR2221151.contigs.RAST.CDS.3924

136. Lysophospholipase L2 (2-acylglycerophosphoglycerol, n-C18:1), EC 3.1.1.5
   2-Acyl-sn-glycero-3-phosphoglycerol (n-C18:1) + H2O → Glycerophosphoglycerol + H+ + octadecenoate (n-C18:1)  (cytoplasm)
   Genes: ERR2221151.contigs.RAST.CDS.4028 or ERR2221151.contigs.RAST.CDS.3671 or ERR2221151.contigs.RAST.CDS.2129 or ERR2221151.contigs.RAST.CDS.5369 or ERR2221151.contigs.RAST.CDS.5450 or ERR2221151.contigs.RAST.CDS.1313 or ERR2221151.contigs.RAST.CDS.4793 or ERR2221151.contigs.RAST.CDS.3883 or ERR2221151.contigs.RAST.CDS.558 or ERR2221151.contigs.RAST.CDS.2769 or ERR2221151.contigs.RAST.CDS.3503 or ERR2221151.contigs.RAST.CDS.1676 or ERR2221151.contigs.RAST.CDS.4571 or ERR2221151.contigs.RAST.CDS.1083 or ERR2221151.contigs.RAST.CDS.1405 or ERR2221151.contigs.RAST.CDS.1611 or ERR2221151.contigs.RAST.CDS.4533 or ERR2221151.contigs.RAST.CDS.4672 or ERR2221151.contigs.RAST.CDS.3924 or ERR2221151.contigs.RAST.CDS.4123 or ERR2221151.contigs.RAST.CDS.1847 or ERR2221151.contigs.RAST.CDS.2229 or ERR2221151.contigs.RAST.CDS.273 or ERR2221151.contigs.RAST.CDS.867

Subsystem: Glycerophospholipid metabolism